GMP biosynthesis via salvage pathway in Roseovarius aestuarii

Class: Purine metabolism. Proteins placed by automatic annotation (unreviewed entries).

Sub-pathway: GMP from guanine
Step 1 of 1: hypoxanthine phosphoribosyltransferase (EC 2.4.2.8); xanthine phosphoribosyltransferase (EC 2.4.2.22). Genes: gpt (ROA7745_01550, A0A1X7BQ79)
  IMP + diphosphate = hypoxanthine + 5-phospho-alpha-D-ribose 1-diphosphate [RHEA:17973]
  GMP + diphosphate = guanine + 5-phospho-alpha-D-ribose 1-diphosphate [RHEA:25424]
  XMP + diphosphate = xanthine + 5-phospho-alpha-D-ribose 1-diphosphate [RHEA:10800]
